D-ribose degradation in Paraglaciecola polaris LMG 21857

Class: Carbohydrate metabolism. Proteins placed by automatic annotation (unreviewed entries).

Sub-pathway: D-ribose 5-phosphate from beta-D-ribopyranose
Step 2 of 2: ribokinase (EC 2.7.1.15). Genes: rbsK (GPLA_1304, K6ZTR7)
  D-ribose + ATP = D-ribose 5-phosphate + ADP + H(+) [RHEA:13697]
